One subsystem of EMBL GEMs Lactobacillus nagelii DSM 13675, a genome-scale metabolic model of Lactobacillus nagelii DSM 13675: 7 reactions and 2 genes.
The model file names no subsystems; reactions are grouped by the subsystem or pathway that their identifiers have in BiGG, VMH, KEGG or MetaCyc, so a group may be only a fragment of its pathway.

1. 3OXOADPt LPAREN ex RPAREN
   3-Oxoadipate [extracellular space] <=> 3-Oxoadipate [periplasm]

2. Benzyl alcohol transport via diffusion (extraorganism to periplasm)
   Benzyl alcohol [periplasm] <=> Benzyl alcohol [extracellular space]
   Genes: G6O73_RS10420 [WP_083478432_1]

3. Catechol transport via diffusion  extracellular to periplasm
   Catechol [extracellular space] <=> Catechol [periplasm]

4. Guanine transport via diffusion (extracellular to periplasm)
   Guanine [extracellular space] <=> Guanine [periplasm]
   Genes: G6O73_RS10420 [WP_083478432_1]

5. 4-hydroxyphenylacetate transport via diffusion (extracellular to periplasm)
   4-Hydroxyphenylacetate [extracellular space] <=> 4-Hydroxyphenylacetate [periplasm]
   Genes: G6O73_RS11695 [WP_057885268_1]

6. Salmochelin S4 Fe III transport via ton system extracellular
   H+ [periplasm] + Salmochelin-S4-Fe-III [extracellular space] => H+ [cytosol] + Salmochelin-S4-Fe-III [periplasm]

7. Toluene  outer membrane porin transport
   Toluene [extracellular space] <=> Toluene [periplasm]
   Genes: G6O73_RS10420 [WP_083478432_1]

Subsystem: Transport, Outer Membrane